Organism: Tarenaya hassleriana
Source: MapMan bin assignment (PLAZA 5.0)

Genes assigned to this bin (1):
- THA.LOC104800818

MapMan bin: Multi-process regulation > Rop-GTPase regulatory system > RopGEF guanine nucleotide exchange factor activities > exchange factor (SWAP70)
Identifier: 27.4.3.3
Parent bin: Multi-process regulation > Rop-GTPase regulatory system > RopGEF guanine nucleotide exchange factor activities
